L-tryptophan biosynthesis in Pedobacter suwonensis

Class: Amino-acid biosynthesis. Proteins placed by automatic annotation (unreviewed entries).

Sub-pathway: L-tryptophan from chorismate
Step 3 of 5: phosphoribosylanthranilate isomerase (EC 5.3.1.24). Genes: trpF (SAMN04488511_12247, A0A1I0U5Y1)
  N-(5-phospho-beta-D-ribosyl)anthranilate = 1-(2-carboxyphenylamino)-1-deoxy-D-ribulose 5-phosphate [RHEA:21540]
Step 4 of 5: indole-3-glycerol-phosphate synthase (EC 4.1.1.48). Genes: trpC (SAMN04488511_110218, A0A1I0TJY7)
  1-(2-carboxyphenylamino)-1-deoxy-D-ribulose 5-phosphate + H(+) = (1S,2R)-1-C-(indol-3-yl)glycerol 3-phosphate + CO2 + H2O [RHEA:23476]
Step 5 of 5: tryptophan synthase (EC 4.2.1.20). Genes: trpA (SAMN04488511_12249, A0A1I0U644), trpB (SAMN04488511_12248, A0A1I0U6P9)
  (1S,2R)-1-C-(indol-3-yl)glycerol 3-phosphate + L-serine = D-glyceraldehyde 3-phosphate + L-tryptophan + H2O [RHEA:10532]
